Glycerol degradation via glycerol kinase pathway in Pseudomonas knackmussii B13

Class: Polyol metabolism. Proteins placed by automatic annotation (unreviewed entries).

Sub-pathway: sn-glycerol 3-phosphate from glycerol
Step 1 of 1: glycerol kinase (EC 2.7.1.30). Genes: glpK1 (PKB_3446, A0A024HJG2)
  glycerol + ATP = sn-glycerol 3-phosphate + ADP + H(+) [RHEA:21644]
